# Naphthalene degradation - Pseudomonas atacamensis
KEGG pathway pata00626
Organism: Pseudomonas atacamensis (Prokaryotes > Bacteria > other Gammaproteobacteria > Pseudomonas)
Projected from a reference pathway through KEGG orthologs, so not all of it need apply to this organism.
Only part of this genome's gene assignments is listed here.
Class: Metabolism > Xenobiotics biodegradation and metabolism

## Reactions
* 1-Hydroxymethylnaphthalene => 1-Naphthaldehyde. 1-Hydroxymethylnaphthalene + NAD+ <=> 1-Naphthaldehyde + NADH + H+ (R06917, EC 1.1.1.1). Catalysed by S-(hydroxymethyl)glutathione dehydrogenase / alcohol dehydrogenase: JWU58_21945; alcohol dehydrogenase: yiaY (JWU58_21050).
* (2-Naphthyl)methanol => 2-Naphthaldehyde. (2-Naphthyl)methanol + NAD+ <=> 2-Naphthaldehyde + NADH + H+ (R06927, EC 1.1.1.1). Catalysed by S-(hydroxymethyl)glutathione dehydrogenase / alcohol dehydrogenase: JWU58_21945; alcohol dehydrogenase: yiaY.
